Pathway: Cationic antimicrobial peptide (CAMP) resistance - Streptomyces alfalfae
KEGG pathway ssia01503
Organism: Streptomyces alfalfae (Prokaryotes > Bacteria > Actinomycetota > Streptomyces)
Projected from a reference pathway through KEGG orthologs, so not all of it need apply to this organism.
Class: Human Diseases > Drug resistance: antimicrobial

Interactions and regulation (reference wiring, genes placed by orthology)
Key: -> activation, -| inhibition, => induced expression, =| repressed expression, --- binding, -+- dissociation, ..> indirect effect, -/- lost interaction, ... state change.
A7J05_34450 [prtC] -| LL-37

Genes
A7J05_34450: calcium-binding protein [K01406; EC 3.4.24.40]
A7J05_25315: N-acetylmuramoyl-L-alanine amidase [K01448; EC 3.5.1.28]
A7J05_17840: cyclophilin [K03767; EC 5.2.1.8]
